Organism: Utricularia gibba
Source: MapMan bin assignment (PLAZA 5.0)

Genes assigned to this bin (4):
unitig_26.g10136, unitig_32.g10997, unitig_37.g12051, unitig_899.g14636

MapMan bin: Protein biosynthesis > organelle machinery > mitochondrial ribosome > large ribosomal subunit proteome > component mtRPL7/L12
Identifier: 17.7.1.1.8
Parent bin: Protein biosynthesis > organelle machinery > mitochondrial ribosome > large ribosomal subunit proteome
